CDP-diacylglycerol biosynthesis I in Chlorella ohadii
Subsystem of Chlorella Ohadii GEM (fayazsoleymani/c_ohadii_GEM), a genome-scale metabolic model of Chlorella ohadii. It holds 4 reactions and 12 genes.

- sn-glycerol 3-phosphate + ACYL-COA => ACYL-SN-GLYCEROL-3P + CoA in the endoplasmicReticulum. glycerol-3-phosphate O-acyltransferase;acyl-CoA:sn-glycerol-3-phosphate 1-O-acyltransferase;glycerol-3-phosphate-O-acyltransferase;glycerol 3-phosphate acyltransferase (EC 2.3.1.15), encoded by KAI7837992.1 or KAI7841453.1. KEGG R00851.
- ACYL-SN-GLYCEROL-3P + ACYL-COA => L-PHOSPHATIDATE + CoA in the endoplasmicReticulum. lysophosphatidate acyltransferase;1-acyl-sn-glycerol-3-phosphate acyltransferase epsilon;1-acyl-sn-glycerol-3-phosphate acyltransferase gamma;acyl-CoA:1-acyl-sn-glycerol-3-phosphate 2-O-acyltransferase;1-acyl-sn-glycerol-3-phosphate acyltransferase beta;1-acyl-sn-glycerol-3-phosphate acyl transferase;1-acyl-sn-glycerol-3-phosphate acyltransferase delta;1-acyl-sn-glycero-3-phosphate acyltransferase (EC 2.3.1.51), encoded by (KAI7837279.1 and KAI7838407.1) or KAI7838584.1 or KAI7844766.1 or KAI7838626.1. KEGG R02241.
- CTP + L-PHOSPHATIDATE + H+ => CDPDIACYLGLYCEROL + diphosphate in the endoplasmicReticulum. phosphatidate cytidylyltransferase;CTP:phosphatidate cytidyltransferase;CDP-diacylglycerol synthase (EC 2.7.7.41), encoded by KAI7843445.1 or KAI7835882.1 or KAI7838586.1. KEGG R01799.
- H+ + NADH-P-OR-NOP + glycerone phosphate => NAD-P-OR-NOP + sn-glycerol 3-phosphate in the mitochondrion. glycerol-3-phosphate dehydrogenase_mitochondrion (EC 1.1.1.94), encoded by KAI7838019.1 or KAI7837256.1. KEGG R00844.

Genes: KAI7843445.1, KAI7835882.1, KAI7838586.1, KAI7837992.1, KAI7841453.1, KAI7837279.1, KAI7838407.1, KAI7838584.1, KAI7844766.1, KAI7838626.1, KAI7838019.1, KAI7837256.1